L-histidine degradation into L-glutamate in Indibacter alkaliphilus LW1

Class: Amino-acid degradation. Proteins placed by automatic annotation (unreviewed entries).

Sub-pathway: N-formimidoyl-L-glutamate from L-histidine
Step 2 of 3: urocanate hydratase (EC 4.2.1.49). Genes: A33Q_0705 (S2DK36)
  4-imidazolone-5-propanoate = trans-urocanate + H2O [RHEA:13101]

Sub-pathway: L-glutamate from N-formimidoyl-L-glutamate (hydrolase route)
Step 1 of 1: formimidoylglutamase (EC 3.5.3.8). Genes: hutG (A33Q_1977, S2DDU9)
  N-formimidoyl-L-glutamate + H2O = formamide + L-glutamate [RHEA:22492]
